ethylene biosynthesis V (engineered) in Undaria pinnatifida
Subsystem of 16bestgem Undaria pinnatifida, a genome-scale metabolic model of Undaria pinnatifida. It holds 5 reactions and 22 genes.

- 2-phospho-D-glycerate <=> phosphoenolpyruvate + H2O in the cytosol. 2-Phospho-D-glycerate hydro-lyase, encoded by (UNPIN0009CG0190) or (UNPIN0191CG0190) or (UNPIN0021CG0580) or (UNPIN0836CG0020).
- phosphoenolpyruvate + hydrogencarbonate => phosphate + oxaloacetate in the cytosol. PEP carboxylase, encoded by (UNPIN0151CG0080) or (UNPIN0225CG0170).
- acetyl-CoA + H2O + oxaloacetate => citrate + CoA + H+ in the cytosol. Citrate oxaloacetate-lyase ((pro-3S)-CH2COO- -> acetyl-CoA), encoded by (UNPIN0013CG0610) or (UNPIN0294CG0160).
- 2-phospho-D-glycerate <=> 3-phospho-D-glycerate in the cytosol. 2-Phospho-D-glycerate 2,3-phosphomutase, encoded by (UNPIN1510CG0010) or (UNPIN0216CG0140) or (UNPIN0268CG0170) or (UNPIN0123CG0050 and UNPIN0798CG0030) or (UNPIN3077CG0030 and UNPIN0136CG0330) or (UNPIN2318CG0010) or (UNPIN0123CG0050) or (UNPIN0006CG0300) or (UNPIN0063CG0310 and UNPIN2820CG0010) or (UNPIN0306CG0050) or (UNPIN0019CG0540).
- D-threo-isocitrate + NADP+ <=> 2-oxoglutarate + CO2 + NADPH in the cytosol. IDH (ambiguous), encoded by UNPIN0088CG0400.